One subsystem of EMBL GEMs Kordia jejudonensis SSK3 3, a genome-scale metabolic model of Kordia jejudonensis SSK3 3: 60 reactions and 3 genes.
The model file names no subsystems; reactions are grouped by the subsystem or pathway that their identifiers have in BiGG, VMH, KEGG or MetaCyc, so a group may be only a fragment of its pathway.

1. 3-hydroxypropionate transport via diffusion (extracellular to periplasm)
   3-Hydroxypropanoate [extracellular space] <-> 3-Hydroxypropanoate [periplasm]

2. Acetoacetate transport via diffusion (extracellular to periplasm)
   Acetoacetate [extracellular space] <-> Acetoacetate [periplasm]

3. Acetate transport via diffusion (extracellular to periplasm)
   Acetate [extracellular space] <-> Acetate [periplasm]
   Genes: WP_046754987.1

4. Adenine transport via diffusion (extracellular to periplasm)
   Adenine [extracellular space] <-> Adenine [periplasm]

5. D-alanyl-D-alanine (DalaDala) transport via diffusion (extracellular to periplasm)
   D-Alanyl-D-alanine [extracellular space] <-> D-Alanyl-D-alanine [periplasm]

6. GlcNAc-anhMurNAc transport via diffusion (extracellular to periplasm)
   N-Acetyl-D-glucosamine(anhydrous)N-Acetylmuramic acid [extracellular space] <-> N-Acetyl-D-glucosamine(anhydrous)N-Acetylmuramic acid [periplasm]

7. L-arabinose transport via diffusion (extracellular to periplasm)
   L-Arabinose [extracellular space] <-> L-Arabinose [periplasm]

8. L-asparagine transport via diffusion (extracellular to periplasm)
   L-Asparagine [extracellular space] <-> L-Asparagine [periplasm]

9. Butyrate transport via diffusion (extracellular to periplasm)
   Butyrate (n-C4:0) [extracellular space] <-> Butyrate (n-C4:0) [periplasm]
   Genes: WP_046754987.1

10. Calcium (Ca+2) transport via diffusion (extracellular to periplasm), EC 3.6.3.8
   Calcium [extracellular space] <-> Calcium [periplasm]
   Genes: WP_046754987.1

11. Cadmium (Cd+2) transport via diffusion (extracellular to periplasm)
   Cadmium [extracellular space] <-> Cadmium [periplasm]
   Genes: WP_046754987.1

12. L-Cysteinylglycine transport via diffusion (extracellular to periplasm)
   Cys-Gly [extracellular space] <-> Cys-Gly [periplasm]

13. Chloride (Cl-1) transport via diffusion (extracellular to periplasm)
   Chloride [extracellular space] <-> Chloride [periplasm]
   Genes: WP_046754987.1

14. CO2 transport via diffusion (extracellular to periplasm)
   CO2 [extracellular space] <-> CO2 [periplasm]
   Genes: WP_046754987.1

15. Cobalt (Co+2) transport via diffusion (extracellular to periplasm)
   Co2+ [extracellular space] <-> Co2+ [periplasm]
   Genes: WP_046754987.1

16. Copper (Cu+2) transport via diffusion (extracellular to periplasm)
   Cu2+ [extracellular space] <-> Cu2+ [periplasm]
   Genes: WP_046754987.1

17. Copper (Cu+1) transport via diffusion (extracellular to periplasm)
   Cu+ [extracellular space] <-> Cu+ [periplasm]
   Genes: WP_046754987.1

18. L-cysteine transport via diffusion (extracellular to periplasm)
   L-Cysteine [extracellular space] <-> L-Cysteine [periplasm]

19. Decanoate transport via diffusion (extracellular to periplasm)
   Decanoate (n-C10:0) [extracellular space] <-> Decanoate (n-C10:0) [periplasm]

20. Ethanol transport via diffusion (extracellular to periplasm)
   Ethanol [extracellular space] <-> Ethanol [periplasm]
   Genes: WP_046754987.1

21. Iron (II) transport via diffusion (extracellular to periplasm)
   Fe2+ [extracellular space] <-> Fe2+ [periplasm]
   Genes: WP_046754987.1

22. Iron (III) transport via diffusion (extracellular to periplasm)
   Fe3+ [extracellular space] <-> Fe3+ [periplasm]
   Genes: WP_046754987.1

23. Formate transport via diffusion (extracellular to periplasm)
   Formate [extracellular space] <-> Formate [periplasm]
   Genes: WP_046754987.1

24. D-glucose 1-phosphate transport via diffusion
   D-Glucose 1-phosphate [extracellular space] <-> D-Glucose 1-phosphate [periplasm]

25. D-galactose 1-phosphate transport via diffusion (extracellular to periplasm)
   Alpha-D-Galactose 1-phosphate [extracellular space] <-> Alpha-D-Galactose 1-phosphate [periplasm]

26. D-galactose transport via diffusion (extracellular to periplasm)
   D-Galactose [extracellular space] <-> D-Galactose [periplasm]

27. D-galacturonate transport via diffusion (extracellular to periplasm)
   D-Galacturonate [extracellular space] <-> D-Galacturonate [periplasm]
   Genes: WP_046754987.1

28. D-gluconate transport via diffusion (extracellular to periplasm)
   D-Gluconate [extracellular space] <-> D-Gluconate [periplasm]

29. D-glucuronat transport via diffusion (extracellular to periplasm)
   D-Glucuronate [extracellular space] <-> D-Glucuronate [periplasm]
   Genes: WP_046754987.1

30. L-glutamine transport via diffusion (extracellular to periplasm)
   L-Glutamine [extracellular space] <-> L-Glutamine [periplasm]

31. Glycerol transport via diffusion (extracellular to periplasm)
   Glycerol [extracellular space] <-> Glycerol [periplasm]
   Genes: WP_046754987.1

32. Glutathione transport via diffusion (extracellular to periplasm)
   Reduced glutathione [extracellular space] <-> Reduced glutathione [periplasm]

33. H2O transport via diffusion (extracellular to periplasm)
   H2O [extracellular space] <-> H2O [periplasm]
   Genes: WP_046754987.1 or WP_046755867.1 or WP_046759267.1 (can also be spontaneous)

34. Hydrogen transport via diffusion (extracellular to periplasm)
   H2 [extracellular space] <-> H2 [periplasm]
   Genes: WP_046754987.1

35. Proton transport via diffusion (extracellular to periplasm)
   H+ [extracellular space] <-> H+ [periplasm]
   Genes: WP_046754987.1

36. Hypoxanthine transport via diffusion (extracellular to periplasm)
   Hypoxanthine [extracellular space] <-> Hypoxanthine [periplasm]
   Genes: WP_046754987.1

37. L-isoleucine transport via diffusion (extracellular to periplasm)
   L-Isoleucine [extracellular space] <-> L-Isoleucine [periplasm]
   Genes: WP_046754987.1

38. Inositol transport via diffusion (extracellular to periplasm)
   Myo-Inositol [extracellular space] <-> Myo-Inositol [periplasm]

39. Potassium transport via diffusion (extracellular to periplasm)
   Potassium [extracellular space] <-> Potassium [periplasm]
   Genes: WP_046754987.1

40. L-alanyl-D-glutamate transport via diffusion (extracellular to periplasm)
   L-alanine-D-glutamate [extracellular space] <-> L-alanine-D-glutamate [periplasm]

41. L-alanyl-L-glutamate transport via diffusion (extracellular to periplasm)
   L-alanine-L-glutamate [extracellular space] <-> L-alanine-L-glutamate [periplasm]

42. L-leucine transport via diffusion (extracellular to periplasm)
   L-Leucine [extracellular space] <-> L-Leucine [periplasm]
   Genes: WP_046754987.1

43. L-lysine transport via diffusion (extracellular to periplasm)
   L-Lysine [extracellular space] <-> L-Lysine [periplasm]
   Genes: WP_046754987.1

44. Methanol transport via diffusion (extracellular to periplasm)
   Methanol [extracellular space] <-> Methanol [periplasm]
   Genes: WP_046754987.1

45. Magnesium (Mg+2) transport via diffusion (extracellular to periplasm)
   Magnesium [extracellular space] <-> Magnesium [periplasm]
   Genes: WP_046754987.1

46. Sodium transport via diffusion (extracellular to periplasm)
   Sodium [extracellular space] <-> Sodium [periplasm]
   Genes: WP_046754987.1

47. Ammonia transport via diffusion (extracellular to periplasm)
   Ammonium [extracellular space] <-> Ammonium [periplasm]
   Genes: WP_046754987.1 (can also be spontaneous)

48. Nickel transport via diffusion (extracellular to periplasm)
   Nickel [extracellular space] <-> Nickel [periplasm]
   Genes: WP_046754987.1

49. Nitrite transport via diffusion (extracellular to periplasm)
   Nitrite [extracellular space] <-> Nitrite [periplasm]
   Genes: WP_046754987.1

50. Nitrate transport via diffusion (extracellular to periplasm)
   Nitrate [extracellular space] <-> Nitrate [periplasm]
   Genes: WP_046754987.1

51. Octanoate transport via diffusion (extracellular to periplasm)
   Octanoate (n-C8:0) [extracellular space] <-> Octanoate (n-C8:0) [periplasm]

52. Phosphate transport via diffusion (extracellular to periplasm)
   Phosphate [extracellular space] <-> Phosphate [periplasm]
   Genes: WP_046754987.1

53. Propionate transport via diffusion
   Propionate (n-C3:0) [extracellular space] <-> Propionate (n-C3:0) [periplasm]
   Genes: WP_046754987.1

54. L-Prolinylglycine transport via diffusion (extracellular to periplasm)
   L-Prolinylglycine [extracellular space] <-> L-Prolinylglycine [periplasm]

55. L-proline transport via diffusion (extracellular to periplasm)
   L-Proline [extracellular space] <-> L-Proline [periplasm]

56. Putrescine transport via diffusion (extracellular to periplasm)
   Putrescine [extracellular space] <-> Putrescine [periplasm]

57. Pyruvate transport via diffusion (extracellular to periplasm)
   Pyruvate [extracellular space] <-> Pyruvate [periplasm]
   Genes: WP_046754987.1

58. Sulfate transport via diffusion (extracellular to periplasm)
   Sulfate [extracellular space] <-> Sulfate [periplasm]
   Genes: WP_046754987.1

59. L-valine transport via diffusion (extracellular to periplasm)
   L-Valine [extracellular space] <-> L-Valine [periplasm]
   Genes: WP_046754987.1

60. Zinc (Zn+2) transport via diffusion (extracellular to periplasm)
   Zinc [extracellular space] <-> Zinc [periplasm]
   Genes: WP_046754987.1

Subsystem: Transport, Outer Membrane Porin